RNA biosynthesis > RNA polymerase II-dependent transcription > transcription co-activation > TFIId complex > component TAF11
Zoysia japonica ssp. nagirizaki, MapMan bin assignment (PLAZA 5.0)

Identifier: 15.3.4.2.7
Parent bin: RNA biosynthesis > RNA polymerase II-dependent transcription > transcription co-activation > TFIId complex

Genes assigned to this bin (1):
- Zjn_sc00011.1.g00050.1.sm.mk
